Pathway: mTOR signaling pathway - Numida meleagris (helmeted guineafowl)
KEGG pathway nmel04150
Organism: Numida meleagris (helmeted guineafowl) (Eukaryotes > Animals > Birds > Galliformes)
Projected from a reference pathway through KEGG orthologs, so not all of it need apply to this organism.
Class: Environmental Information Processing > Signal transduction

The mammalian (mechanistic) target of rapamycin (mTOR) is a highly conserved serine/threonine protein kinase, which exists in two complexes termed mTOR complex 1 (mTORC1) and 2 (mTORC2). mTORC1 contains mTOR, Raptor, PRAS40, Deptor, mLST8, Tel2 and Tti1. mTORC1 is activated by the presence of growth factors, amino acids, energy status, stress and oxygen levels to regulate several biological processes, including lipid metabolism, autophagy, protein synthesis and ribosome biogenesis. On the other hand, mTORC2, which consists of mTOR, mSin1, Rictor, Protor, Deptor, mLST8, Tel2 and Tti1, responds to growth factors and controls cytoskeletal organization, metabolism and survival.

Genes
  SLC7A5 (110404329): large neutral amino acids transporter small subunit 1 [K13780]
  SLC38A9 (110389791): sodium-coupled neutral amino acid transporter 9 isoform X1 [K14995]
  110387806: V-type proton ATPase catalytic subunit A-like isoform X1 [K02145; EC 7.1.2.2]
  ATP6V1A (110399040): V-type proton ATPase catalytic subunit [K02145; EC 7.1.2.2]
  ATP6V1B2 (110387124): V-type proton ATPase subunit B, brain isoform [K02147]
  ATP6V1B1 (110398143): V-type proton ATPase subunit B, kidney isoform [K02147]
  ATP6V1C1 (110394043): V-type proton ATPase subunit [K02148]

Compounds on the reference map, across all species
AMP; L-Arginine; L-Leucine; Phosphatidylinositol-3,4,5-trisphosphate

Related pathways
  Glycerolipid metabolism; MAPK signaling pathway; Autophagy - animal; Regulation of actin cytoskeleton; Insulin signaling pathway
